# Nitrogen metabolism - Phaenicophaeus curvirostris (chestnut-breasted malkoha)
KEGG pathway pcur00910
Organism: Phaenicophaeus curvirostris (chestnut-breasted malkoha) (Eukaryotes > Animals > Birds > other Neoaves)
The steps and any description are KEGG's general ones. This genome's genes are matched to them by orthology.
Only part of this genome's gene assignments is listed here.
Class: Metabolism > Energy metabolism

[Reactions]
Ammonia => L-Glutamine. ATP + L-Glutamate + Ammonia <=> ADP + Orthophosphate + L-Glutamine (R00253, EC 6.3.1.2). Catalysed by glutamine synthetase: GLUL (138723528), 138729221.
L-Glutamate <=> Ammonia. L-Glutamate + NAD+ + H2O <=> 2-Oxoglutarate + Ammonia + NADH + H+ (R00243, EC 1.4.1.3). Catalysed by glutamate dehydrogenase (NAD(P)+): GLUD1 (138724315).
L-Glutamate <=> Ammonia. L-Glutamate + NADP+ + H2O <=> 2-Oxoglutarate + Ammonia + NADPH + H+ (R00248, EC 1.4.1.3). Catalysed by glutamate dehydrogenase (NAD(P)+): GLUD1.
CO2 => HCO3-. HCO3- + H+ <=> CO2 + H2O (R10092, EC 4.2.1.1). Catalysed by carbonic anhydrase: CA7 (138726766); carbonic anhydrase 2: 138719242.
